# Protein modification > phosphorylation > CMGC protein kinase superfamily > CDK protein kinase families

Organism: Salvia bowleyana
Source: MapMan bin assignment (PLAZA 5.0)

Protein modification > phosphorylation > CMGC protein kinase superfamily > CDK protein kinase families > protein kinase (CDKA) (1):
SalBow4G0781

Protein modification > phosphorylation > CMGC protein kinase superfamily > CDK protein kinase families > protein kinase (CDKB) (3):
SalBow8G1680, SalBow7G1645, SalBow8G0238

Protein modification > phosphorylation > CMGC protein kinase superfamily > CDK protein kinase families > protein kinase (CDKC) (1):
SalBow3G2709

Protein modification > phosphorylation > CMGC protein kinase superfamily > CDK protein kinase families > protein kinase (CDKD/CDK7) (1):
SalBow5G4682

Protein modification > phosphorylation > CMGC protein kinase superfamily > CDK protein kinase families > protein kinase (CDKF/CDK20) (1):
SalBow6G1481

Protein modification > phosphorylation > CMGC protein kinase superfamily > CDK protein kinase families > protein kinase (CDKG) (2):
SalBow2G1038, SalBow8G2033

Protein modification > phosphorylation > CMGC protein kinase superfamily > CDK protein kinase families > protein kinase (CDK9) (14):
- SalBow1G4016
- SalBow1G4892
- SalBow1G8351
- SalBow2G0898
- SalBow2G1462
- SalBow5G0913
- SalBow5G3042
- SalBow5G5492
- SalBow6G0339
- SalBow6G0349
- SalBow6G1089
- SalBow6G1530
- SalBow7G0280
- SalBow7G2105

Identifier: 18.4.3.1
Parent bin: Protein modification > phosphorylation > CMGC protein kinase superfamily
Child terms with annotated genes: Protein modification > phosphorylation > CMGC protein kinase superfamily > CDK protein kinase families > protein kinase (CDKA) (1); Protein modification > phosphorylation > CMGC protein kinase superfamily > CDK protein kinase families > protein kinase (CDKB) (3); Protein modification > phosphorylation > CMGC protein kinase superfamily > CDK protein kinase families > protein kinase (CDKC) (1); Protein modification > phosphorylation > CMGC protein kinase superfamily > CDK protein kinase families > protein kinase (CDKD/CDK7) (1); Protein modification > phosphorylation > CMGC protein kinase superfamily > CDK protein kinase families > protein kinase (CDKF/CDK20) (1); Protein modification > phosphorylation > CMGC protein kinase superfamily > CDK protein kinase families > protein kinase (CDKG) (2); Protein modification > phosphorylation > CMGC protein kinase superfamily > CDK protein kinase families > protein kinase (CDK9) (14)
